EMBL GEMs Pseudoalteromonas denitrificans DSM 6059: Cell Envelope Biosynthesis
Organism: Pseudoalteromonas denitrificans DSM 6059
123 reactions and 44 genes.
The model file names no subsystems; reactions are grouped by the subsystem or pathway that their identifiers have in BiGG, VMH, KEGG or MetaCyc, so a group may be only a fragment of its pathway.

1. 3-oxoacyl-[acyl-carrier-protein] reductase (n-C4:0), EC 1.1.1.100
   Acetoacetyl-ACP + H+ + NADPH <=> (3R)-3-Hydroxyacyl-[acyl-carrier protein] + NADP+  (cytosol)
   Genes: WP_091982168.1 or WP_091983483.1 or WP_091984426.1 or WP_091988175.1

2. 3-hydroxyacyl-[acyl-carrier-protein] dehydratase (n-C4:0), EC 4.2.1.58
   (3R)-3-Hydroxyacyl-[acyl-carrier protein] => But-2-enoyl-[acyl-carrier protein] + H2O  (cytosol)
   Genes: WP_091980117.1 or WP_091981326.1

3. Enoyl-[acyl-carrier-protein] reductase (NADH) (n-C4:0), EC 2.3.1.-
   But-2-enoyl-[acyl-carrier protein] + H+ + NADH => Butyryl-ACP (n-C4:0ACP) + NAD+  (cytosol)

4. 3-oxoacyl-[acyl-carrier-protein] synthase (n-C6:0), EC 2.3.1.86
   Butyryl-ACP (n-C4:0ACP) + H+ + Malonyl-[acyl-carrier protein] => 3-Oxohexanoyl-[acyl-carrier protein] + Acyl carrier protein + CO2  (cytosol)
   Genes: WP_091979462.1 or WP_091979804.1 or WP_091982085.1 or WP_091988180.1

5. 3-oxoacyl-[acyl-carrier-protein] reductase (n-C6:0), EC 2.3.1.86
   3-Oxohexanoyl-[acyl-carrier protein] + H+ + NADPH <=> (R)-3-Hydroxyhexanoyl-[acyl-carrier protein] + NADP+  (cytosol)
   Genes: WP_091982168.1 or WP_091983483.1 or WP_091984426.1 or WP_091988175.1

6. 3-hydroxyacyl-[acyl-carrier-protein] dehydratase (n-C6:0), EC 4.2.1.59
   (R)-3-Hydroxyhexanoyl-[acyl-carrier protein] => H2O + Trans-Hex-2-enoyl-[acyl-carrier protein]  (cytosol)
   Genes: WP_091980117.1 or WP_091981326.1

7. Enoyl-[acyl-carrier-protein] reductase (NADH) (n-C6:0), EC 2.3.1.-
   H+ + NADH + Trans-Hex-2-enoyl-[acyl-carrier protein] => Hexanoyl-ACP (n-C6:0ACP) + NAD+  (cytosol)

8. 3-oxoacyl-[acyl-carrier-protein] synthase (n-C8:0), EC 2.3.1.86
   H+ + Hexanoyl-ACP (n-C6:0ACP) + Malonyl-[acyl-carrier protein] => 3-Oxooctanoyl-[acyl-carrier protein] + Acyl carrier protein + CO2  (cytosol)
   Genes: WP_091979462.1 or WP_091979804.1 or WP_091982085.1 or WP_091988180.1

9. 3-oxoacyl-[acyl-carrier-protein] reductase (n-C8:0), EC 2.3.1.86
   3-Oxooctanoyl-[acyl-carrier protein] + H+ + NADPH <=> (R)-3-Hydroxyoctanoyl-[acyl-carrier protein] + NADP+  (cytosol)
   Genes: WP_091982168.1 or WP_091983483.1 or WP_091984426.1 or WP_091988175.1

10. 3-hydroxyacyl-[acyl-carrier-protein] dehydratase (n-C8:0), EC 4.2.1.59
   (R)-3-Hydroxyoctanoyl-[acyl-carrier protein] => H2O + Trans-Oct-2-enoyl-[acyl-carrier protein]  (cytosol)
   Genes: WP_091980117.1 or WP_091981326.1

11. Enoyl-[acyl-carrier-protein] reductase (NADH) (n-C8:0), EC 2.3.1.-
   H+ + NADH + Trans-Oct-2-enoyl-[acyl-carrier protein] => NAD+ + Octanoyl-ACP (n-C8:0ACP)  (cytosol)

12. 3-oxoacyl-[acyl-carrier-protein] synthase (n-C10:0), EC 2.3.1.86
   H+ + Malonyl-[acyl-carrier protein] + Octanoyl-ACP (n-C8:0ACP) => 3-Oxodecanoyl-[acyl-carrier protein] + Acyl carrier protein + CO2  (cytosol)
   Genes: WP_091979462.1 or WP_091979804.1 or WP_091982085.1 or WP_091988180.1

13. 3-oxoacyl-[acyl-carrier-protein] reductase (n-C10:0), EC 2.3.1.86
   3-Oxodecanoyl-[acyl-carrier protein] + H+ + NADPH <=> (R)-3-Hydroxydecanoyl-[acyl-carrier protein] + NADP+  (cytosol)
   Genes: WP_091982168.1 or WP_091983483.1 or WP_091984426.1 or WP_091988175.1

14. 3-hydroxyacyl-[acyl-carrier-protein] dehydratase (n-C10:0), EC 4.2.1.59
   (R)-3-Hydroxydecanoyl-[acyl-carrier protein] => H2O + Trans-Dec-2-enoyl-[acyl-carrier protein]  (cytosol)
   Genes: WP_091980117.1 or WP_091981326.1

15. Trans-2-decenoyl-ACP isomerase
   Trans-Dec-2-enoyl-[acyl-carrier protein] <=> Cis-dec-3-enoyl-[acyl-carrier protein] (n-C10:1)  (cytosol)
   Genes: WP_091980117.1

16. 3-oxoacyl-[acyl-carrier-protein] synthase (n-C12:1), EC 2.3.1.41
   Cis-dec-3-enoyl-[acyl-carrier protein] (n-C10:1) + H+ + Malonyl-[acyl-carrier protein] => 3-oxo-cis-dodec-5-enoyl-[acyl-carrier protein] + Acyl carrier protein + CO2  (cytosol)
   Genes: WP_091979462.1 or WP_091979804.1 or WP_091982085.1

17. 3-oxoacyl-[acyl-carrier-protein] reductase (n-C12:1), EC 1.1.1.100
   3-oxo-cis-dodec-5-enoyl-[acyl-carrier protein] + H+ + NADPH => (R)-3-hydroxy-cis-dodec-5-enoyl-[acyl-carrier protein] + NADP+  (cytosol)
   Genes: WP_091982168.1 or WP_091983483.1 or WP_091984426.1 or WP_091988175.1

18. 3-hydroxyacyl-[acyl-carrier-protein] dehydratase (n-C12:1), EC 4.2.1.61
   (R)-3-hydroxy-cis-dodec-5-enoyl-[acyl-carrier protein] => H2O + Trans-3-cis-5-dodecenoyl-[acyl-carrier protein]  (cytosol)
   Genes: WP_091980117.1 or WP_091981326.1

19. Enoyl-[acyl-carrier-protein] reductase (NADH) (n-C12:1), EC 1.3.1.9
   H+ + NADH + Trans-3-cis-5-dodecenoyl-[acyl-carrier protein] => Cis-dodec-5-enoyl-[acyl-carrier protein] (n-C12:1) + NAD+  (cytosol)

20. 3-oxoacyl-[acyl-carrier-protein] synthase (n-C14:1), EC 2.3.1.41
   Cis-dodec-5-enoyl-[acyl-carrier protein] (n-C12:1) + H+ + Malonyl-[acyl-carrier protein] => 3-oxo-cis-myristol-7-eoyl-[acyl-carrier protein] + Acyl carrier protein + CO2  (cytosol)
   Genes: WP_091979462.1 or WP_091979804.1 or WP_091982085.1

21. 3-oxoacyl-[acyl-carrier-protein] reductase (n-C14:1), EC 1.1.1.100
   3-oxo-cis-myristol-7-eoyl-[acyl-carrier protein] + H+ + NADPH => (R)-3-hydroxy-cis-myristol-7-eoyl-[acyl-carrier protein] + NADP+  (cytosol)
   Genes: WP_091982168.1 or WP_091983483.1 or WP_091984426.1 or WP_091988175.1

22. 3-hydroxyacyl-[acyl-carrier-protein] dehydratase (n-C14:1), EC 4.2.1.61
   (R)-3-hydroxy-cis-myristol-7-eoyl-[acyl-carrier protein] => H2O + Trans-3-cis-7-myristoleoyl-[acyl-carrier protein]  (cytosol)
   Genes: WP_091980117.1 or WP_091981326.1

23. Enoyl-[acyl-carrier-protein] reductase (NADH) (n-C14:1), EC 1.3.1.9
   H+ + NADH + Trans-3-cis-7-myristoleoyl-[acyl-carrier protein] => NAD+ + Cis-tetradec-7-enoyl-[acyl-carrier protein] (n-C14:1)  (cytosol)

24. 3-oxoacyl-[acyl-carrier-protein] synthase (n-C16:1), EC 2.3.1.41
   H+ + Malonyl-[acyl-carrier protein] + Cis-tetradec-7-enoyl-[acyl-carrier protein] (n-C14:1) => 3-oxo-cis-palm-9-eoyl-[acyl-carrier protein] + Acyl carrier protein + CO2  (cytosol)
   Genes: WP_091979462.1 or WP_091979804.1 or WP_091982085.1

25. 3-oxoacyl-[acyl-carrier-protein] reductase (n-C16:1), EC 1.1.1.100
   3-oxo-cis-palm-9-eoyl-[acyl-carrier protein] + H+ + NADPH => (R)-3-hydroxy-cis-palm-9-eoyl-[acyl-carrier protein] + NADP+  (cytosol)
   Genes: WP_091982168.1 or WP_091983483.1 or WP_091984426.1 or WP_091988175.1

26. 3-hydroxyacyl-[acyl-carrier-protein] dehydratase (n-C16:1), EC 4.2.1.61
   (R)-3-hydroxy-cis-palm-9-eoyl-[acyl-carrier protein] => H2O + Trans-3-cis-9-palmitoleoyl-[acyl-carrier protein]  (cytosol)
   Genes: WP_091980117.1 or WP_091981326.1

27. Enoyl-[acyl-carrier-protein] reductase (NADH) (n-C16:1), EC 1.3.1.9
   H+ + NADH + Trans-3-cis-9-palmitoleoyl-[acyl-carrier protein] => Cis-hexadec-9-enoyl-[acyl-carrier protein] (n-C16:1) + NAD+  (cytosol)

28. 3-oxoacyl-[acyl-carrier-protein] synthase (n-C18:1), EC 2.3.1.179
   H+ + Cis-hexadec-9-enoyl-[acyl-carrier protein] (n-C16:1) + Malonyl-[acyl-carrier protein] => 3-oxo-cis-vacc-11-enoyl-[acyl-carrier protein] + Acyl carrier protein + CO2  (cytosol)
   Genes: WP_091979462.1 or WP_091979804.1 or WP_091982085.1 or WP_091988180.1

29. 3-oxoacyl-[acyl-carrier-protein] reductase (n-C18:1), EC 1.1.1.100
   3-oxo-cis-vacc-11-enoyl-[acyl-carrier protein] + H+ + NADPH => (R)-3-hydroxy-cis-vacc-11-enoyl-[acyl-carrier protein] + NADP+  (cytosol)
   Genes: WP_091982168.1 or WP_091983483.1 or WP_091984426.1 or WP_091988175.1

30. 3-hydroxyacyl-[acyl-carrier-protein] dehydratase (n-C18:1), EC 4.2.1.61
   (R)-3-hydroxy-cis-vacc-11-enoyl-[acyl-carrier protein] => H2O + Trans-3-cis-11-vacceoyl-[acyl-carrier protein]  (cytosol)
   Genes: WP_091980117.1 or WP_091981326.1

31. Enoyl-[acyl-carrier-protein] reductase (NADH) (n-C18:1), EC 1.3.1.9
   H+ + NADH + Trans-3-cis-11-vacceoyl-[acyl-carrier protein] => NAD+ + Cis-octadec-11-enoyl-[acyl-carrier protein] (n-C18:1)  (cytosol)

32. Acyl-[acyl-carrier-protein] synthetase (n-C14:0), EC 6.2.1.20
   Acyl carrier protein + ATP + Tetradecanoate (n-C14:0) => AMP + Myristoyl-ACP (n-C14:0ACP) + Diphosphate  (cytosol)
   Genes: WP_091979764.1 or WP_091982122.1

33. 3-oxoacyl-[acyl-carrier-protein] synthase (n-C16:0), EC 2.3.1.86
   H+ + Malonyl-[acyl-carrier protein] + Myristoyl-ACP (n-C14:0ACP) => 3-Oxohexadecanoyl-[acyl-carrier protein] + Acyl carrier protein + CO2  (cytosol)
   Genes: WP_091979462.1 or WP_091979804.1 or WP_091982085.1 or WP_091988180.1

34. 3-oxoacyl-[acyl-carrier-protein] reductase (n-C16:0), EC 2.3.1.86
   3-Oxohexadecanoyl-[acyl-carrier protein] + H+ + NADPH <=> R-3-hydroxypalmitoyl-[acyl-carrier protein] + NADP+  (cytosol)
   Genes: WP_091982168.1 or WP_091983483.1 or WP_091984426.1 or WP_091988175.1

35. 3-hydroxyacyl-[acyl-carrier-protein] dehydratase (n-C16:0), EC 4.2.1.59
   R-3-hydroxypalmitoyl-[acyl-carrier protein] => H2O + Trans-Hexadec-2-enoyl-[acyl-carrier protein]  (cytosol)
   Genes: WP_091980117.1 or WP_091981326.1

36. Enoyl-[acyl-carrier-protein] reductase (NADH) (n-C16:0), EC 1.3.1.9
   H+ + NADH + Trans-Hexadec-2-enoyl-[acyl-carrier protein] => NAD+ + Palmitoyl-ACP (n-C16:0ACP)  (cytosol)

37. 3-oxoacyl-[acyl-carrier-protein] synthase (n-C18:0), EC 2.3.1.41
   H+ + Malonyl-[acyl-carrier protein] + Palmitoyl-ACP (n-C16:0ACP) => 3-Oxooctadecanoyl-[acyl-carrier protein] + Acyl carrier protein + CO2  (cytosol)
   Genes: WP_091979462.1 or WP_091979804.1 or WP_091982085.1 or WP_091988180.1

38. 3-oxoacyl-[acyl-carrier-protein] reductase (n-C18:0), EC 1.1.1.100
   3-Oxooctadecanoyl-[acyl-carrier protein] + H+ + NADPH <=> (R)-3-Hydroxyoctadecanoyl-[acyl-carrier protein] + NADP+  (cytosol)
   Genes: WP_091982168.1 or WP_091983483.1 or WP_091984426.1 or WP_091988175.1

39. 3-hydroxyacyl-[acyl-carrier-protein] dehydratase (n-C18:0), EC 4.2.1.61
   (R)-3-Hydroxyoctadecanoyl-[acyl-carrier protein] => H2O + Trans-octadec-2-enoyl-[acyl-carrier protein]  (cytosol)
   Genes: WP_091980117.1 or WP_091981326.1

40. Enoyl-[acyl-carrier-protein] reductase (NADH) (n-C18:0), EC 1.3.1.9
   H+ + NADH + Trans-octadec-2-enoyl-[acyl-carrier protein] => NAD+ + Octadecanoyl-ACP (n-C18:0ACP)  (cytosol)

41. Acyl-[acyl-carrier-protein] synthetase  (n-C14:1), EC 6.2.1.20
   Acyl carrier protein + ATP + Tetradecenoate (n-C14:1) => AMP + Diphosphate + Cis-tetradec-7-enoyl-[acyl-carrier protein] (n-C14:1)  (cytosol)
   Genes: WP_091979764.1 or WP_091982122.1

42. Fatty-acyl-ACP hydrolase, EC 3.1.2.14
   H2O + Cis-tetradec-7-enoyl-[acyl-carrier protein] (n-C14:1) => Acyl carrier protein + H+ + Tetradecenoate (n-C14:1)  (cytosol)
   Genes: WP_091989722.1

43. Acyl-[acyl-carrier-protein] synthetase  (n-C16:0), EC 6.2.1.20
   Acyl carrier protein + ATP + Hexadecanoate (n-C16:0) => AMP + Palmitoyl-ACP (n-C16:0ACP) + Diphosphate  (cytosol)
   Genes: WP_091979764.1 or WP_091982122.1

44. Fatty-acyl-ACP hydrolase, EC 3.1.2.14
   H2O + Palmitoyl-ACP (n-C16:0ACP) => Acyl carrier protein + H+ + Hexadecanoate (n-C16:0)  (cytosol)
   Genes: WP_091989722.1

45. Acyl-[acyl-carrier-protein] synthetase  (n-C16:1)
   Acyl carrier protein + ATP + Hexadecenoate (n-C16:1) => AMP + Cis-hexadec-9-enoyl-[acyl-carrier protein] (n-C16:1) + Diphosphate  (cytosol)
   Genes: WP_091979764.1 or WP_091982122.1

46. Fatty-acyl-ACP hydrolase, EC 3.1.2.14
   H2O + Cis-hexadec-9-enoyl-[acyl-carrier protein] (n-C16:1) => Acyl carrier protein + H+ + Hexadecenoate (n-C16:1)  (cytosol)
   Genes: WP_091989722.1

47. Acyl-[acyl-carrier-protein] synthetase  (n-C18:1)
   Acyl carrier protein + ATP + Octadecenoate (n-C18:1) => AMP + Cis-octadec-11-enoyl-[acyl-carrier protein] (n-C18:1) + Diphosphate  (cytosol)
   Genes: WP_091979764.1 or WP_091982122.1

48. Acyl-[acyl-carrier-protein] synthetase  (n-C18:0), EC 6.2.1.20
   Acyl carrier protein + ATP + Octadecanoate (n-C18:0) => AMP + Octadecanoyl-ACP (n-C18:0ACP) + Diphosphate  (cytosol)
   Genes: WP_091979764.1 or WP_091982122.1

49. Acyl-[acyl-carrier-protein] synthetase  (n-C12:0), EC 6.2.1.
   Acyl carrier protein + ATP + Dodecanoate (n-C12:0) => AMP + Dodecanoyl-ACP (n-C12:0ACP) + Diphosphate  (cytosol)
   Genes: WP_091979764.1 or WP_091982122.1

50. 3-oxoacyl-[acyl-carrier-protein] synthase (n-C14:0), EC 2.3.1.86
   Dodecanoyl-ACP (n-C12:0ACP) + H+ + Malonyl-[acyl-carrier protein] => 3-Oxotetradecanoyl-[acyl-carrier protein] + Acyl carrier protein + CO2  (cytosol)
   Genes: WP_091979462.1 or WP_091979804.1 or WP_091982085.1 or WP_091988180.1

51. 3-oxoacyl-[acyl-carrier-protein] reductase (n-C14:0), EC 2.3.1.86
   3-Oxotetradecanoyl-[acyl-carrier protein] + H+ + NADPH <=> (R)-3-Hydroxytetradecanoyl-[acyl-carrier protein] + NADP+  (cytosol)
   Genes: WP_091982168.1 or WP_091983483.1 or WP_091984426.1 or WP_091988175.1

52. 3-hydroxyacyl-[acyl-carrier-protein] dehydratase (n-C14:0), EC 4.2.1.59
   (R)-3-Hydroxytetradecanoyl-[acyl-carrier protein] => H2O + Trans-Tetradec-2-enoyl-[acyl-carrier protein]  (cytosol)
   Genes: WP_091980117.1 or WP_091981326.1

53. Enoyl-[acyl-carrier-protein] reductase (NADH) (n-C14:0), EC 2.3.1.-
   H+ + NADH + Trans-Tetradec-2-enoyl-[acyl-carrier protein] => Myristoyl-ACP (n-C14:0ACP) + NAD+  (cytosol)

54. Fatty-acyl-ACP hydrolase, EC 3.1.2.14
   H2O + Myristoyl-ACP (n-C14:0ACP) => Acyl carrier protein + H+ + Tetradecanoate (n-C14:0)  (cytosol)
   Genes: WP_091989722.1

55. Acyl-[acyl-carrier-protein] synthetase  (n-C10:0), EC 6.2.1.20
   Acyl carrier protein + ATP + Decanoate (n-C10:0) => AMP + Decanoyl-ACP (n-C10:0ACP) + Diphosphate  (cytosol)
   Genes: WP_091979764.1 or WP_091982122.1

56. 3-oxoacyl-[acyl-carrier-protein] synthase (n-C12:0), EC 2.3.1.86
   Decanoyl-ACP (n-C10:0ACP) + H+ + Malonyl-[acyl-carrier protein] => 3-Oxododecanoyl-[acyl-carrier protein] + Acyl carrier protein + CO2  (cytosol)
   Genes: WP_091979462.1 or WP_091979804.1 or WP_091982085.1 or WP_091988180.1

57. 3-oxoacyl-[acyl-carrier-protein] reductase (n-C12:0), EC 2.3.1.86
   3-Oxododecanoyl-[acyl-carrier protein] + H+ + NADPH <=> (R)-3-Hydroxydodecanoyl-[acyl-carrier protein] + NADP+  (cytosol)
   Genes: WP_091982168.1 or WP_091983483.1 or WP_091984426.1 or WP_091988175.1

58. 3-hydroxyacyl-[acyl-carrier-protein] dehydratase (n-C12:0), EC 4.2.1.59
   (R)-3-Hydroxydodecanoyl-[acyl-carrier protein] => H2O + Trans-Dodec-2-enoyl-[acyl-carrier protein]  (cytosol)
   Genes: WP_091980117.1 or WP_091981326.1

59. Enoyl-[acyl-carrier-protein] reductase (NADH) (n-C12:0), EC 2.3.1.-
   H+ + NADH + Trans-Dodec-2-enoyl-[acyl-carrier protein] => Dodecanoyl-ACP (n-C12:0ACP) + NAD+  (cytosol)

60. Fatty-acyl-ACP hydrolase, EC 3.1.2.21
   Dodecanoyl-ACP (n-C12:0ACP) + H2O => Acyl carrier protein + Dodecanoate (n-C12:0) + H+  (cytosol)
   Genes: WP_091989722.1

61. Acyl-[acyl-carrier-protein] synthetase  (n-C8:0), EC 6.2.1.
   Acyl carrier protein + ATP + Octanoate (n-C8:0) => AMP + Octanoyl-ACP (n-C8:0ACP) + Diphosphate  (cytosol)
   Genes: WP_091979764.1 or WP_091982122.1

62. Fatty-acyl-ACP hydrolase, EC 3.1.2.21
   H2O + Octanoyl-ACP (n-C8:0ACP) => Acyl carrier protein + H+ + Octanoate (n-C8:0)  (cytosol)
   Genes: WP_091989722.1

63. Fatty-acyl-ACP hydrolase, EC 3.1.2.21
   Decanoyl-ACP (n-C10:0ACP) + H2O => Acyl carrier protein + Decanoate (n-C10:0) + H+  (cytosol)
   Genes: WP_091989722.1

64. D-alanine-D-alanine ligase (reversible), EC 6.3.2.4
   2 D-Alanine + ATP <=> ADP + D-Alanyl-D-alanine + H+ + Phosphate  (cytosol)
   Genes: WP_091988632.1

65. UDP-N-acetylmuramoyl-L-alanyl-D-glutamyl-meso-2,6-diaminopimeloyl-D-alanyl-D-alanine synthetase, EC 6.3.2.10
   D-Alanyl-D-alanine + ATP + UDP-N-acetylmuramoyl-L-alanyl-D-gamma-glutamyl-meso-2,6-diaminopimelate => ADP + H+ + Phosphate + UDP-N-acetylmuramoyl-L-alanyl-D-glutamyl-meso-2,6-diaminopimeloyl-D-alanyl-D-alanine  (cytosol)
   Genes: WP_091988616.1

66. Phospho-N-acetylmuramoyl-pentapeptide-transferase (meso-2,6-diaminopimelate), EC 2.7.8.13
   Undecaprenyl phosphate + UDP-N-acetylmuramoyl-L-alanyl-D-glutamyl-meso-2,6-diaminopimeloyl-D-alanyl-D-alanine => Undecaprenyl-diphospho-N-acetylmuramoyl-L-alanyl-D-glutamyl-meso-2,6-diaminopimeloyl-D-alanyl-D-alanine + UMP  (cytosol)
   Genes: WP_091988619.1

67. UDP-N-acetylglucosamine-N-acetylmuramyl-(pentapeptide)pyrophosphoryl-undecaprenol N-acetylglucosamine transferase, EC 2.4.1.227
   UDP-N-acetyl-D-glucosamine + Undecaprenyl-diphospho-N-acetylmuramoyl-L-alanyl-D-glutamyl-meso-2,6-diaminopimeloyl-D-alanyl-D-alanine => H+ + Undecaprenyl-diphospho-N-acetylmuramoyl-(N-acetylglucosamine)-L-ala-D-glu-meso-2,6-diaminopimeloyl-D-ala-D-ala + UDP  (cytosol)
   Genes: WP_091988627.1

68. Ethanolamine ammonia-lyase, EC 4.3.1.7
   Ethanolamine => Acetaldehyde + Ammonium  (cytosol)

69. Fatty-acid-CoA ligase (decanoate transport via vectoral Co-A coupling)
   ATP [cytosol] + CoA [cytosol] + Decanoate (n-C10:0) [periplasm] + H+ [periplasm] => AMP [cytosol] + Decanoyl-CoA (n-C10:0CoA) [cytosol] + H+ [cytosol] + Diphosphate [cytosol]
   Genes: WP_091980907.1

70. Fatty-acid-CoA thioesterase (decanoate), EC 3.1.2.2
   Decanoyl-CoA (n-C10:0CoA) + H2O => CoA + Decanoate (n-C10:0) + H+  (cytosol)
   Genes: WP_091989583.1

71. Fatty-acid-CoA ligase (dodecanoate transport via vectoral Co-A coupling)
   ATP [cytosol] + CoA [cytosol] + Dodecanoate (n-C12:0) [periplasm] + H+ [periplasm] => AMP [cytosol] + Dodecanoyl-CoA (n-C12:0CoA) [cytosol] + H+ [cytosol] + Diphosphate [cytosol]
   Genes: WP_091980907.1

72. Fatty-acid-CoA thioesterase (dodecanoate), EC 3.1.2.2
   Dodecanoyl-CoA (n-C12:0CoA) + H2O => CoA + Dodecanoate (n-C12:0) + H+  (cytosol)
   Genes: WP_091989583.1

73. Fatty-acid-CoA ligase (tetradecanoate transport via vectoral Co-A coupling)
   ATP [cytosol] + CoA [cytosol] + H+ [periplasm] + Tetradecanoate (n-C14:0) [periplasm] => AMP [cytosol] + H+ [cytosol] + Diphosphate [cytosol] + Tetradecanoyl-CoA (n-C14:0CoA) [cytosol]
   Genes: WP_091980907.1

74. Fatty-acid-CoA thioesterase (tetradecanoate), EC 3.1.2.2
   H2O + Tetradecanoyl-CoA (n-C14:0CoA) => CoA + H+ + Tetradecanoate (n-C14:0)  (cytosol)
   Genes: WP_091987964.1 or WP_091989583.1

75. Fatty-acid-CoA ligase (tetradecenoate transport via vectoral Co-A coupling)
   ATP [cytosol] + CoA [cytosol] + H+ [periplasm] + Tetradecenoate (n-C14:1) [periplasm] => AMP [cytosol] + H+ [cytosol] + Diphosphate [cytosol] + Tetradecenoyl-CoA (n-C14:1CoA) [cytosol]
   Genes: WP_091980907.1

76. Fatty-acid-CoA thioesterase (tetradecenoate)
   H2O + Tetradecenoyl-CoA (n-C14:1CoA) => CoA + H+ + Tetradecenoate (n-C14:1)  (cytosol)
   Genes: WP_091989583.1

77. Fatty-acid-CoA ligase (hexadecanoate transport via vectoral Co-A coupling)
   ATP [cytosol] + CoA [cytosol] + H+ [periplasm] + Hexadecanoate (n-C16:0) [periplasm] => AMP [cytosol] + H+ [cytosol] + Palmitoyl-CoA (n-C16:0CoA) [cytosol] + Diphosphate [cytosol]
   Genes: WP_091980907.1

78. Fatty-acid-CoA thioesterase (hexadecanoate), EC 3.1.2.22
   H2O + Palmitoyl-CoA (n-C16:0CoA) => CoA + H+ + Hexadecanoate (n-C16:0)  (cytosol)
   Genes: WP_091987964.1 or WP_091989583.1

79. Fatty-acid-CoA ligase (hexadecenoate transport via vectoral Co-A coupling)
   ATP [cytosol] + CoA [cytosol] + H+ [periplasm] + Hexadecenoate (n-C16:1) [periplasm] => AMP [cytosol] + H+ [cytosol] + Hexadecenoyl-CoA (n-C16:1CoA) [cytosol] + Diphosphate [cytosol]
   Genes: WP_091980907.1

80. Fatty-acid-CoA thioesterase (hexadecenoate)
   H2O + Hexadecenoyl-CoA (n-C16:1CoA) => CoA + H+ + Hexadecenoate (n-C16:1)  (cytosol)
   Genes: WP_091987964.1 or WP_091989583.1

81. Fatty-acid-CoA ligase (octadecanoate transport via vectoral Co-A coupling)
   ATP [cytosol] + CoA [cytosol] + H+ [periplasm] + Octadecanoate (n-C18:0) [periplasm] => AMP [cytosol] + H+ [cytosol] + Diphosphate [cytosol] + Stearoyl-CoA (n-C18:0CoA) [cytosol]
   Genes: WP_091980907.1

82. Fatty-acid-CoA thioesterase (octadecanoate), EC 3.1.2.2
   H2O + Stearoyl-CoA (n-C18:0CoA) => CoA + H+ + Octadecanoate (n-C18:0)  (cytosol)
   Genes: WP_091989583.1

83. Fatty-acid-CoA ligase (octadecenoate transport via vectoral Co-A coupling)
   ATP [cytosol] + CoA [cytosol] + H+ [periplasm] + Octadecenoate (n-C18:1) [periplasm] => AMP [cytosol] + H+ [cytosol] + Octadecenoyl-CoA (n-C18:1CoA) [cytosol] + Diphosphate [cytosol]
   Genes: WP_091980907.1

84. Fatty-acid-CoA thioesterase (octadecenoate)
   H2O + Octadecenoyl-CoA (n-C18:1CoA) => CoA + H+ + Octadecenoate (n-C18:1)  (cytosol)
   Genes: WP_091989583.1

85. Fatty-acid-CoA ligase (hexanoate transport via vectoral Co-A coupling)
   ATP [cytosol] + CoA [cytosol] + H+ [periplasm] + Hexanoate (n-C6:0) [periplasm] => AMP [cytosol] + H+ [cytosol] + Hexanoyl-CoA (n-C6:0CoA) [cytosol] + Diphosphate [cytosol]
   Genes: WP_091980907.1

86. Fatty-acid-CoA thioesterase (hexanoate)
   H2O + Hexanoyl-CoA (n-C6:0CoA) => CoA + H+ + Hexanoate (n-C6:0)  (cytosol)
   Genes: WP_091989583.1

87. Fatty-acid-CoA ligase (octanoate transport via vectoral Co-A coupling)
   ATP [cytosol] + CoA [cytosol] + H+ [periplasm] + Octanoate (n-C8:0) [periplasm] => AMP [cytosol] + H+ [cytosol] + Octanoyl-CoA (n-C8:0CoA) [cytosol] + Diphosphate [cytosol]
   Genes: WP_091980907.1

88. Fatty-acid-CoA thioesterase (octanoate)
   H2O + Octanoyl-CoA (n-C8:0CoA) => CoA + H+ + Octanoate (n-C8:0)  (cytosol)
   Genes: WP_091989583.1

89. Glucosamine-1-phosphate N-acetyltransferase, EC 2.3.1.157
   Acetyl-CoA + D-Glucosamine 1-phosphate => N-Acetyl-D-glucosamine 1-phosphate + CoA + H+  (cytosol)
   Genes: WP_091982871.1 or WP_091983557.1

90. UDP-N-acetylglucosamine diphosphorylase, EC 2.7.7.23
   N-Acetyl-D-glucosamine 1-phosphate + H+ + UTP => Diphosphate + UDP-N-acetyl-D-glucosamine  (cytosol)
   Genes: WP_091982871.1 or WP_091983557.1

91. UDP-N-acetylglucosamine 1-carboxyvinyltransferase, EC 2.5.1.7
   Phosphoenolpyruvate + UDP-N-acetyl-D-glucosamine => Phosphate + UDP-N-acetyl-3-O-(1-carboxyvinyl)-D-glucosamine  (cytosol)
   Genes: WP_091989192.1

92. UDP-N-acetylenolpyruvoylglucosamine reductase, EC 1.3.1.98
   H+ + NADPH + UDP-N-acetyl-3-O-(1-carboxyvinyl)-D-glucosamine => NADP+ + UDP-N-acetylmuramate  (cytosol)
   Genes: WP_091989971.1

93. UDP-N-acetylmuramoyl-L-alanine synthetase, EC 6.3.2.8
   L-Alanine + ATP + UDP-N-acetylmuramate => ADP + H+ + Phosphate + UDP-N-acetylmuramoyl-L-alanine  (cytosol)
   Genes: WP_091988630.1

94. UDP-N-acetylmuramoyl-L-alanyl-D-glutamate synthetase, EC 6.3.2.9
   ATP + D-Glutamate + UDP-N-acetylmuramoyl-L-alanine => ADP + H+ + Phosphate + UDP-N-acetylmuramoyl-L-alanyl-D-glutamate  (cytosol)
   Genes: WP_091988622.1

95. UDP-N-acetylmuramoyl-L-alanyl-D-glutamyl-meso-2,6-diaminopimelate synthetase, EC 6.3.2.13
   Meso-2,6-Diaminoheptanedioate + ATP + UDP-N-acetylmuramoyl-L-alanyl-D-glutamate => ADP + H+ + Phosphate + UDP-N-acetylmuramoyl-L-alanyl-D-gamma-glutamyl-meso-2,6-diaminopimelate  (cytosol)
   Genes: WP_091988614.1

96. Alpha-D-glucose cytidylyltransferase, EC 2.7.7.33
   CTP + D-Glucose 1-phosphate + H+ <=> Diphosphate + CDP-glucose  (cytosol)
   Genes: WP_091983557.1

97. CDP glucose 4 6 dehydratase, EC 4.2.1.45
   CDP-glucose => H2O + CDP-4-dehydro-6-deoxy-D-glucose  (cytosol)

98. CDP 4 dehydro 6 deoxyglucose reductase
   H+ + NADH + CDP-4-dehydro-6-deoxy-D-glucose => H2O + NAD+ + CDP-4-dehydro-3-6-dideoxy-D-glucose  (cytosol)

99. CDP abequose synthase
   H+ + NADH + CDP-4-dehydro-3-6-dideoxy-D-glucose => NAD+ + CDP-abequose  (cytosol)

100. Abequosyl transferase
   CDP-abequose + Undecaprenyl diphosphate galactose-rhamnose-mannose => CDP + H+ + Undecaprenyl diphosphate galactose-rhamnose-mannose-abequose  (cytosol)

101. O-antigen Acetyl-Transferase
   Acetyl-CoA + Undecaprenyl diphosphate galactose-rhamnose-mannose-abequose => CoA + Undecaprenyl diphosphate galactose-rhamnose-mannose-abequose-acetyl  (cytosol)

102. Glucose-1-phosphate thymidylyltransferase, EC 2.7.7.24
   DTTP + D-Glucose 1-phosphate + H+ => DTDPglucose + Diphosphate  (cytosol)
   Genes: WP_091983557.1 or WP_091990198.1

103. DTDPglucose 4,6-dehydratase, EC 4.2.1.46
   DTDPglucose => DTDP-4-dehydro-6-deoxy-D-glucose + H2O  (cytosol)
   Genes: WP_091981628.1 or WP_091990195.1

104. DTDP-4-dehydrorhamnose 3,5-epimerase, EC 5.1.3.13
   DTDP-4-dehydro-6-deoxy-D-glucose => DTDP-4-dehydro-6-deoxy-L-mannose  (cytosol)

105. DTDP-4-dehydrorhamnose reductase, EC 1.1.1.133
   DTDP-4-dehydro-6-deoxy-L-mannose + H+ + NADPH => DTDP-L-rhamnose + NADP+  (cytosol)

106. Rhamnosyl transferase
   DTDP-L-rhamnose + Undecaprenyl diphosphate galactose => DTDP + H+ + Undecaprenyl diphosphate galactose-rhamnose  (cytosol)

107. Mannosyl transferase
   GDP-D-mannose + Undecaprenyl diphosphate galactose-rhamnose => GDP + H+ + Undecaprenyl diphosphate galactose-rhamnose-mannose  (cytosol)

108. UTP-glucose-1-phosphate uridylyltransferase (irreversible), EC 2.7.7.9
   D-Glucose 1-phosphate + H+ + UTP => Diphosphate + UDPglucose  (cytosol)
   Genes: WP_091990127.1

109. UDPglucose 6-dehydrogenase, EC 1.1.1.22
   H2O + 2 NAD+ + UDPglucose => 3 H+ + 2 NADH + UDP-D-glucuronate  (cytosol)
   Genes: WP_091990175.1

110. Glutamine-fructose-6-phosphate transaminase, EC 2.6.1.16
   D-Fructose 6-phosphate + L-Glutamine => D-Glucosamine 6-phosphate + L-Glutamate  (cytosol)
   Genes: WP_091982835.1

111. Phosphoglucosamine mutase, EC 5.4.2.10
   D-Glucosamine 1-phosphate <=> D-Glucosamine 6-phosphate  (cytosol)
   Genes: WP_091979553.1 or WP_091984410.1 or WP_091991864.1

112. Glutamate racemase, EC 5.1.1.3
   D-Glutamate <=> L-Glutamate  (cytosol)
   Genes: WP_091991352.1

113. Mannose-1-phosphate guanylyltransferase (GDP), EC 2.7.7.22
   GDP + H+ + D-Mannose 1-phosphate => GDP-D-mannose + Phosphate  (cytosol)
   Genes: WP_091991867.1 or WP_091991873.1

114. GDP-mannose mannosyl hydrolase
   GDP-D-mannose + H2O => GDP + H+ + D-Mannose  (cytosol)
   Genes: WP_091991869.1

115. Myo-inositol 1-phosphatase, EC 3.1.3.25
   H2O + 1D-myo-Inositol 1-phosphate => Myo-Inositol + Phosphate  (cytosol)
   Genes: WP_091978746.1

116. Phospholipase A (phosphatidylglycerol)
   H2O + 0.02 Phosphatidylglycerol (Ecoli) => H+ + 0.36 Hexadecanoate (n-C16:0) + 0.07 Hexadecenoate (n-C16:1) + 0.5 Octadecenoate (n-C18:1) + 0.02 Tetradecanoate (n-C14:0) + 0.05 Tetradecenoate (n-C14:1) + 0.02 Acyl-glycerophosphoglycerol (E.coli)  (cytosol)
   Genes: WP_091989273.1

117. Lysophospholipase L (acyl-glycerophosphoglycerol)
   H2O + 0.02 Acyl-glycerophosphoglycerol (E.coli) => Glycerophosphoglycerol + H+ + 0.36 Hexadecanoate (n-C16:0) + 0.07 Hexadecenoate (n-C16:1) + 0.5 Octadecenoate (n-C18:1) + 0.02 Tetradecanoate (n-C14:0) + 0.05 Tetradecenoate (n-C14:1)  (cytosol)

118. Phosphlipase A (phosphatidylethanolamine)
   H2O + 0.02 Phosphatidylethanolamine (ecoli) => H+ + 0.36 Hexadecanoate (n-C16:0) + 0.07 Hexadecenoate (n-C16:1) + 0.5 Octadecenoate (n-C18:1) + 0.02 Tetradecanoate (n-C14:0) + 0.05 Tetradecenoate (n-C14:1) + 0.02 Acyl-glycerophosphoethanolamine (E.coli)  (cytosol)
   Genes: WP_091989273.1

119. Lysophospholipase L (acyl-glycerophosphoethanolamine)
   H2O + 0.02 Acyl-glycerophosphoethanolamine (E.coli) => Sn-Glycero-3-phosphoethanolamine + H+ + 0.36 Hexadecanoate (n-C16:0) + 0.07 Hexadecenoate (n-C16:1) + 0.5 Octadecenoate (n-C18:1) + 0.02 Tetradecanoate (n-C14:0) + 0.05 Tetradecenoate (n-C14:1)  (cytosol)

120. Undecaprenyl-diphosphatase
   H2O + Undecaprenyl diphosphate => H+ + Phosphate + Undecaprenyl phosphate  (cytosol)
   Genes: WP_091982680.1 or WP_091985098.1

121. Undecaprenol-phosphate galactosephosphotransferase
   2 H+ + Undecaprenyl phosphate + UDPgalactose => UMP + Undecaprenyl diphosphate galactose  (cytosol)

122. Undecaprenyl phosphate 4-amino-4-deoxy L-arabinose synthase
   Undecaprenyl phosphate + Uridine 5''-diphospho-{beta}-4-deoxy-4-amino-L-arabinose => Undecaprenyl phosphate-4-amino-4-deoxy-L-arabinose + UDP  (cytosol)

123. Undecaprenyl-diphosphatase (periplasm)
   H2O + Undecaprenyl diphosphate => H+ + Phosphate + Undecaprenyl phosphate  (extracellular space)
   Genes: WP_091982680.1

Genes: WP_091980117.1, WP_091981326.1, WP_091982168.1, WP_091983483.1, WP_091984426.1, WP_091988175.1, WP_091979462.1, WP_091979804.1, WP_091982085.1, WP_091988180.1, WP_091979764.1, WP_091982122.1, WP_091988632.1, WP_091989722.1, WP_091989583.1, WP_091987964.1, WP_091980907.1, WP_091982871.1, WP_091983557.1, WP_091990198.1, WP_091990127.1, WP_091991869.1, WP_091982835.1, WP_091991352.1, WP_091991867.1, WP_091991873.1, WP_091978746.1, WP_091988619.1, WP_091979553.1, WP_091984410.1, WP_091991864.1, WP_091989273.1, WP_091981628.1, WP_091990195.1, WP_091988614.1, WP_091989192.1, WP_091988627.1, WP_091988622.1, WP_091988630.1, WP_091989971.1, WP_091982680.1, WP_091985098.1, WP_091990175.1, WP_091988616.1